Pathway: Purine metabolism - Bacteroides finegoldii
KEGG pathway bfin00230
Organism: Bacteroides finegoldii (Prokaryotes > Bacteria > Bacteroidota > Bacteroides)
Genes are placed on KEGG's reference pathway by orthology. The organism may not use every step.
Only part of this genome's gene assignments is listed here.
Class: Metabolism > Nucleotide metabolism

[Guanine ribonucleotide biosynthesis, IMP => GDP,GTP (module M00050, complete in this genome)]
(1) IMP => Xanthosine 5'-phosphate. IMP + NAD+ + H2O <=> Xanthosine 5'-phosphate + NADH + H+ (R01130, EC 1.1.1.205). Catalysed by IMP dehydrogenase: guaB (BFINE_17740).
(2) Xanthosine 5'-phosphate => GMP. ATP + Xanthosine 5'-phosphate + Ammonia <=> AMP + Diphosphate + GMP (R01230, EC 6.3.5.2). Catalysed by GMP synthase (glutamine-hydrolysing): guaA2 (BFINE_01780), guaA1 (BFINE_24410). Alternatively: ATP + Xanthosine 5'-phosphate + L-Glutamine + H2O <=> AMP + Diphosphate + GMP + L-Glutamate (R01231, EC 6.3.5.2). Catalysed by GMP synthase (glutamine-hydrolysing): guaA2, guaA1.
(3) GMP <=> GDP. ATP + GMP <=> ADP + GDP (R00332, EC 2.7.4.8). Catalysed by guanylate kinase: gmk (BFINE_55510).
(4) GDP <=> GTP. ATP + GDP <=> ADP + GTP (R00330, EC 2.7.4.6). Catalysed by nucleoside-diphosphate kinase: ndk (BFINE_18420).

[Adenine ribonucleotide biosynthesis, IMP => ADP,ATP (module M00049, complete in this genome)]
(1) IMP => N6-(1,2-Dicarboxyethyl)-AMP. GTP + IMP + L-Aspartate <=> GDP + Orthophosphate + N6-(1,2-Dicarboxyethyl)-AMP (R01135, EC 6.3.4.4). Catalysed by adenylosuccinate synthase: BFINE_53920.
(2) N6-(1,2-Dicarboxyethyl)-AMP => AMP. Reaction R01083.
(3) AMP <=> ADP. ATP + AMP <=> 2 ADP (R00127, EC 2.7.4.3). Catalysed by adenylate kinase: adk (BFINE_26300).
(4) ADP <=> ATP. ATP + NDP <=> ADP + Nucleoside triphosphate (R00331, EC 2.7.4.6). Catalysed by nucleoside-diphosphate kinase: ndk.

[Deoxyribonucleotide biosynthesis, ADP/GDP/CDP/UDP => dATP/dGTP/dCTP/dUTP (module M00053, partly present)]
(1) ADP => dADP. dADP + Thioredoxin disulfide + H2O <=> Thioredoxin + ADP (R02017, EC 1.17.4.1). Catalysed by ribonucleoside-diphosphate reductase alpha chain: BFINE_00040.
(2) dADP <=> dATP. ATP + dADP <=> ADP + dATP (R01137, EC 2.7.4.6). Catalysed by nucleoside-diphosphate kinase: ndk.
(3) New starting compound: GDP => dGDP. dGDP + Thioredoxin disulfide + H2O <=> GDP + Thioredoxin (R02019, EC 1.17.4.1). Catalysed by ribonucleoside-diphosphate reductase alpha chain: BFINE_00040.
(4) dGDP <=> dGTP. ATP + dGDP <=> ADP + dGTP (R01857, EC 2.7.4.6). Catalysed by nucleoside-diphosphate kinase: ndk.
(5) New starting compound: CDP => dCDP. dCDP + Thioredoxin disulfide + H2O <=> Thioredoxin + CDP (R02024, EC 1.17.4.1). Catalysed by ribonucleoside-diphosphate reductase alpha chain: BFINE_00040.
(6) dCDP => dCTP. ATP + dCDP <=> ADP + dCTP (R02326, EC 2.7.4.6). Catalysed by nucleoside-diphosphate kinase: ndk.
(7) New starting compound: UDP => dUDP. dUDP + Thioredoxin disulfide + H2O <=> Thioredoxin + UDP (R02018, EC 1.17.4.1). Catalysed by ribonucleoside-diphosphate reductase alpha chain: BFINE_00040.
(8) dUDP => dUTP. ATP + dUDP <=> ADP + dUTP (R02331, EC 2.7.4.6). Catalysed by nucleoside-diphosphate kinase: ndk.

[Adenine ribonucleotide degradation, AMP => Urate (module M00958, partly present)]
(1) AMP => IMP. Reaction R00181.
(2) IMP => Inosine. IMP + H2O <=> Inosine + Orthophosphate (R01126, EC 3.1.3.5). Catalysed by 5'/3'-nucleotidase: surE (BFINE_19600).
(3) From the substrate of step 1: AMP => Adenosine. AMP + H2O <=> Adenosine + Orthophosphate (R00183, EC 3.1.3.5). Catalysed by 5'/3'-nucleotidase: surE.
(4) Adenosine => Inosine. Adenosine + H2O <=> Inosine + Ammonia (R01560, EC 3.5.4.4). Catalysed by purine-nucleoside/S-methyl-5'-thioadenosine phosphorylase / adenosine deaminase: BFINE_26320.
(5) Inosine <=> Hypoxanthine. Inosine + Orthophosphate <=> Hypoxanthine + alpha-D-Ribose 1-phosphate (R01863, EC 2.4.2.1). Catalysed by purine-nucleoside/S-methyl-5'-thioadenosine phosphorylase / adenosine deaminase: BFINE_26320.
(6) Hypoxanthine => Xanthine. Reaction R01768 or R01769.
(7) Xanthine => Urate. Reaction R02103 or R02107.

[Guanine ribonucleotide degradation, GMP => Urate (module M00959, partly present)]
(1) GMP => Guanosine. GMP + H2O <=> Guanosine + Orthophosphate (R01227, EC 3.1.3.5). Catalysed by 5'/3'-nucleotidase: surE.
(2) Guanosine <=> Guanine. Guanosine + Orthophosphate <=> Guanine + alpha-D-Ribose 1-phosphate (R02147, EC 2.4.2.1). Catalysed by purine-nucleoside/S-methyl-5'-thioadenosine phosphorylase / adenosine deaminase: BFINE_26320.
(3) Guanine => Xanthine. Reaction R01676.
(4) Xanthine => Urate. Reaction R02103 or R02107.

[Further reactions]
- 5'-Phosphoribosylglycinamide => 5'-Phosphoribosyl-N-formylglycinamide. 10-Formyltetrahydrofolate + 5'-Phosphoribosylglycinamide <=> Tetrahydrofolate + 5'-Phosphoribosyl-N-formylglycinamide (R04325, EC 2.1.2.2). Catalysed by phosphoribosylglycinamide formyltransferase 1: purN (BFINE_06670).
- 5'-Phosphoribosylglycinamide => 5'-Phosphoribosyl-N-formylglycinamide. Formate + ATP + 5'-Phosphoribosylglycinamide <=> ADP + Orthophosphate + 5'-Phosphoribosyl-N-formylglycinamide (R06974, EC 6.3.1.21). Catalysed by phosphoribosylglycinamide formyltransferase 2: purT (BFINE_35430).
- 5'-Phosphoribosyl-N-formylglycinamide => 2-(Formamido)-N1-(5'-phosphoribosyl)acetamidine. ATP + 5'-Phosphoribosyl-N-formylglycinamide + L-Glutamine + H2O <=> ADP + Orthophosphate + 2-(Formamido)-N1-(5'-phosphoribosyl)acetamidine + L-Glutamate (R04463, EC 6.3.5.3). Catalysed by phosphoribosylformylglycinamidine synthase: purL (BFINE_52550).
- 5-Carboxyamino-1-(5-phospho-D-ribosyl)imidazole <=> 1-(5-Phospho-D-ribosyl)-5-amino-4-imidazolecarboxylate (R07405, EC 5.4.99.18). Catalysed by 5-(carboxyamino)imidazole ribonucleotide mutase: purE (BFINE_17110).
- 1-(5-Phospho-D-ribosyl)-5-amino-4-imidazolecarboxylate <=> 1-(5'-Phosphoribosyl)-5-amino-4-(N-succinocarboxamide)-imidazole. ATP + 1-(5-Phospho-D-ribosyl)-5-amino-4-imidazolecarboxylate + L-Aspartate <=> ADP + Orthophosphate + 1-(5'-Phosphoribosyl)-5-amino-4-(N-succinocarboxamide)-imidazole (R04591, EC 6.3.2.6). Catalysed by phosphoribosylaminoimidazole-succinocarboxamide synthase: purC (BFINE_24060).
- 1-(5'-Phosphoribosyl)-5-amino-4-imidazolecarboxamide => 1-(5'-Phosphoribosyl)-5-formamido-4-imidazolecarboxamide. 10-Formyltetrahydrofolate + 1-(5'-Phosphoribosyl)-5-amino-4-imidazolecarboxamide <=> Tetrahydrofolate + 1-(5'-Phosphoribosyl)-5-formamido-4-imidazolecarboxamide (R04560, EC 2.1.2.3). Catalysed by phosphoribosylaminoimidazolecarboxamide formyltransferase / IMP cyclohydrolase: purH (BFINE_02050).
- 1-(5'-Phosphoribosyl)-5-formamido-4-imidazolecarboxamide <=> IMP. IMP + H2O <=> 1-(5'-Phosphoribosyl)-5-formamido-4-imidazolecarboxamide (R01127, EC 3.5.4.10). Catalysed by phosphoribosylaminoimidazolecarboxamide formyltransferase / IMP cyclohydrolase: purH.
- 1-(5'-Phosphoribosyl)-5-amino-4-imidazolecarboxamide <=> 5-Amino-4-imidazolecarboxyamide. 1-(5'-Phosphoribosyl)-5-amino-4-imidazolecarboxamide + Diphosphate <=> 5-Amino-4-imidazolecarboxyamide + 5-Phospho-alpha-D-ribose 1-diphosphate (R04378, EC 2.4.2.7). Catalysed by adenine phosphoribosyltransferase: apt (BFINE_10680).
- Hypoxanthine => IMP. IMP + Diphosphate <=> Hypoxanthine + 5-Phospho-alpha-D-ribose 1-diphosphate (R01132, EC 2.4.2.8). Catalysed by hypoxanthine phosphoribosyltransferase: BFINE_26290.
- dAMP <=> dADP. ATP + dAMP <=> ADP + dADP (R01547, EC 2.7.4.3). Catalysed by adenylate kinase: adk.
- dAMP <=> Deoxyadenosine. dAMP + H2O <=> Deoxyadenosine + Orthophosphate (R02088, EC 3.1.3.5). Catalysed by 5'/3'-nucleotidase: surE.
- AMP <=> Adenine. AMP + Diphosphate <=> Adenine + 5-Phospho-alpha-D-ribose 1-diphosphate (R00190, EC 2.4.2.7). Catalysed by adenine phosphoribosyltransferase: apt.
- Adenosine <=> Adenine. Adenosine + Orthophosphate <=> Adenine + alpha-D-Ribose 1-phosphate (R01561, EC 2.4.2.1). Catalysed by purine-nucleoside/S-methyl-5'-thioadenosine phosphorylase / adenosine deaminase: BFINE_26320.
- Xanthine => Xanthosine 5'-phosphate. Xanthosine 5'-phosphate + Diphosphate <=> Xanthine + 5-Phospho-alpha-D-ribose 1-diphosphate (R02142, EC 2.4.2.22, 2.4.2.8). Catalysed by hypoxanthine phosphoribosyltransferase: BFINE_26290; xanthine phosphoribosyltransferase: xpt (BFINE_42930).
- Xanthosine 5'-phosphate => Xanthosine. Xanthosine 5'-phosphate + H2O <=> Xanthosine + Orthophosphate (R02719, EC 3.1.3.5). Catalysed by 5'/3'-nucleotidase: surE.
- ATP => dATP. ATP + Formate <=> dATP + CO2 + H2O (R11634, EC 1.1.98.6). Catalysed by ribonucleoside-triphosphate reductase (formate): BFINE_55340.
- Guanine => GMP. GMP + Diphosphate <=> Guanine + 5-Phospho-alpha-D-ribose 1-diphosphate (R01229, EC 2.4.2.22, 2.4.2.8). Catalysed by hypoxanthine phosphoribosyltransferase: BFINE_26290; xanthine phosphoribosyltransferase: xpt.
- dGMP <=> Deoxyguanosine. dGMP + H2O <=> Deoxyguanosine + Orthophosphate (R01968, EC 3.1.3.5). Catalysed by 5'/3'-nucleotidase: surE.
- dGMP <=> dGDP. ATP + dGMP <=> ADP + dGDP (R02090, EC 2.7.4.8). Catalysed by guanylate kinase: gmk.
- dZMP => dZDP. dZMP + ATP <=> dZDP + ADP (R12852, EC 2.7.4.8). Catalysed by guanylate kinase: gmk.
- dZDP => dZTP. dZDP + ATP <=> dZTP + ADP (R12853, EC 2.7.4.6). Catalysed by nucleoside-diphosphate kinase: ndk.
- GTP => dGTP. GTP + Formate <=> dGTP + CO2 + H2O (R11633, EC 1.1.98.6). Catalysed by ribonucleoside-triphosphate reductase (formate): BFINE_55340.
- IDP <=> ITP. ATP + IDP <=> ADP + ITP (R00722, EC 2.7.4.6). Catalysed by nucleoside-diphosphate kinase: ndk.
- alpha-D-Ribose 1-phosphate <=> D-Ribose 5-phosphate (R01057, EC 5.4.2.2). Catalysed by phosphoglucomutase: BFINE_28460.
- dIDP <=> dITP. ATP + dIDP <=> ADP + dITP (R03530, EC 2.7.4.6). Catalysed by nucleoside-diphosphate kinase: ndk.
- 2',3'-Cyclic AMP => 3'-AMP. 2',3'-Cyclic AMP + H2O <=> 3'-AMP (R03537, EC 3.1.4.16). Catalysed by 2',3'-cyclic-nucleotide 2'-phosphodiesterase / 3'-nucleotidase: BFINE_42080.
- 3'-AMP => Adenosine. 3'-AMP + H2O <=> Adenosine + Orthophosphate (R01562, EC 3.1.3.6). Catalysed by 2',3'-cyclic-nucleotide 2'-phosphodiesterase / 3'-nucleotidase: BFINE_42080; 5'/3'-nucleotidase: surE.
- 2',3'-Cyclic GMP => Guanosine 3'-phosphate. 2',3'-Cyclic GMP + H2O <=> Guanosine 3'-phosphate (R05135, EC 3.1.4.16). Catalysed by 2',3'-cyclic-nucleotide 2'-phosphodiesterase / 3'-nucleotidase: BFINE_42080.
- Guanosine 3'-phosphate => Guanosine. Guanosine 3'-phosphate + H2O <=> Guanosine + Orthophosphate (R02148, EC 3.1.3.6). Catalysed by 2',3'-cyclic-nucleotide 2'-phosphodiesterase / 3'-nucleotidase: BFINE_42080; 5'/3'-nucleotidase: surE.
- Sulfate => Adenylyl sulfate. ATP + Sulfate <=> Diphosphate + Adenylyl sulfate (R00529, EC 2.7.7.4). Catalysed by sulfate adenylyltransferase subunit 1: cysN (BFINE_43090); sulfate adenylyltransferase subunit 2: BFINE_43110.
- Adenylyl sulfate => 3'-Phosphoadenylyl sulfate. ATP + Adenylyl sulfate <=> ADP + 3'-Phosphoadenylyl sulfate (R00509, EC 2.7.1.25). Catalysed by adenylylsulfate kinase: cysC (BFINE_43120).

[Modules complete in this genome]
- Adenine ribonucleotide biosynthesis, IMP => ADP,ATP (M00049)
- Guanine ribonucleotide biosynthesis, IMP => GDP,GTP (M00050)
